A KEGG organism pathway
Organism: Paraburkholderia aromaticivorans (Prokaryotes > Bacteria > Betaproteobacteria > Paraburkholderia)
Genes are placed on KEGG's reference pathway by orthology. The organism may not use every step.

Reaction sequence 1:
(1) Pyruvate + Thiamin diphosphate => 2-(alpha-Hydroxyethyl)thiamine diphosphate. Pyruvate + Thiamin diphosphate <=> 2-(alpha-Hydroxyethyl)thiamine diphosphate + CO2 (R00014, EC 1.2.4.1). Catalysed by pyruvate dehydrogenase E1 component: aceE (CJU94_12150), CJU94_05330, CJU94_24750.
(2) 2-(alpha-Hydroxyethyl)thiamine diphosphate + Enzyme N6-(lipoyl)lysine <=> [Dihydrolipoyllysine-residue acetyltransferase] S-acetyldihydrolipoyllysine + Thiamin diphosphate (R03270, EC 1.2.4.1). Catalysed by pyruvate dehydrogenase E1 component: aceE, CJU94_05330, CJU94_24750.
(3) [Dihydrolipoyllysine-residue acetyltransferase] S-acetyldihydrolipoyllysine <=> Acetyl-CoA + Enzyme N6-(dihydrolipoyl)lysine. Acetyl-CoA + Enzyme N6-(dihydrolipoyl)lysine <=> CoA + [Dihydrolipoyllysine-residue acetyltransferase] S-acetyldihydrolipoyllysine (R02569, EC 2.3.1.12). Catalysed by pyruvate dehydrogenase E2 component (dihydrolipoyllysine-residue acetyltransferase): aceF (CJU94_12155), CJU94_27740, aceF (CJU94_24705).
  Alternative to steps 1-3: Pyruvate => Acetyl-CoA. Pyruvate + CoA + NAD+ <=> Acetyl-CoA + CO2 + NADH + H+ (R00209, EC 1.2.1.104). Catalysed by pyruvate dehydrogenase E1 component: aceE, CJU94_05330, CJU94_24750; dihydrolipoyl dehydrogenase: lpdA (CJU94_16910), lpdA (CJU94_12160), lpdA (CJU94_24700); pyruvate dehydrogenase E2 component (dihydrolipoyllysine-residue acetyltransferase): aceF, CJU94_27740.
(4) Enzyme N6-(dihydrolipoyl)lysine <=> Enzyme N6-(lipoyl)lysine. Enzyme N6-(dihydrolipoyl)lysine + NAD+ <=> Enzyme N6-(lipoyl)lysine + NADH + H+ (R07618, EC 1.8.1.4). Catalysed by dihydrolipoyl dehydrogenase: lpdA.

Reaction sequence 2:
(1) Acetyl-CoA <=> Acetyl phosphate. Acetyl-CoA + Orthophosphate <=> CoA + Acetyl phosphate (R00230, EC 2.3.1.8). Catalysed by phosphate acetyltransferase: pta (CJU94_25855), CJU94_15705, CJU94_27585.
(2) Acetyl phosphate <=> Acetate. ATP + Acetate <=> ADP + Acetyl phosphate (R00315, EC 2.7.2.1). Catalysed by acetate kinase: CJU94_27590, CJU94_22460, CJU94_15700.

Reaction sequence 3:
(1) Phosphoenolpyruvate + CO2 => Oxaloacetate. Orthophosphate + Oxaloacetate <=> H2O + Phosphoenolpyruvate + CO2 (R00345, EC 4.1.1.31). Catalysed by phosphoenolpyruvate carboxylase: CJU94_00855.
(2) Oxaloacetate <=> (S)-Malate. (S)-Malate + NAD+ <=> Oxaloacetate + NADH + H+ (R00342, EC 1.1.1.37). Catalysed by malate dehydrogenase: CJU94_29170.

Further reactions:
  (S)-Malate <=> Pyruvate + CO2. (S)-Malate + NADP+ <=> Pyruvate + CO2 + NADPH + H+ (R00216, EC 1.1.1.40). Catalysed by malate dehydrogenase (oxaloacetate-decarboxylating)(NADP+): CJU94_07970, CJU94_06525, CJU94_17700.
  Pyruvate <=> Phosphoenolpyruvate. ATP + Pyruvate + H2O <=> AMP + Phosphoenolpyruvate + Orthophosphate (R00199, EC 2.7.9.2). Catalysed by pyruvate, water dikinase: CJU94_12950, CJU94_13510.
  Phosphoenolpyruvate => Pyruvate. ATP + Pyruvate <=> ADP + Phosphoenolpyruvate (R00200, EC 2.7.1.40). Catalysed by pyruvate kinase: pyk (CJU94_11955), pyk (CJU94_08585).
  Acetyl phosphate => Acetate. Acetyl phosphate + H2O <=> Acetate + Orthophosphate (R00317, EC 3.6.1.7). Catalysed by acylphosphatase: CJU94_28480.
  Acetate <=> Acetyl-CoA. ATP + Acetate + CoA <=> ADP + Acetyl-CoA + Orthophosphate (R00229, EC 6.2.1.13). Catalysed by acetate---CoA ligase (ADP-forming): CJU94_35390.
  Acetate <=> Acetyl adenylate. ATP + Acetate <=> Diphosphate + Acetyl adenylate (R00316, EC 6.2.1.1). Catalysed by acetyl-CoA synthetase: acs (CJU94_18040), CJU94_23590, CJU94_11275, acs (CJU94_13285).
  Acetyl adenylate <=> Acetyl-CoA. Acetyl adenylate + CoA <=> AMP + Acetyl-CoA (R00236, EC 6.2.1.1). Catalysed by acetyl-CoA synthetase: acs, CJU94_23590, CJU94_11275.
  Acetyl-CoA => Acetoacetyl-CoA. 2 Acetyl-CoA <=> CoA + Acetoacetyl-CoA (R00238, EC 2.3.1.16, 2.3.1.9). Catalysed by acetyl-CoA C-acetyltransferase: CJU94_27560, CJU94_16755, CJU94_25585, CJU94_15355, CJU94_15910, CJU94_15940, CJU94_04245.
  Acetyl-CoA => (R)-2-Hydroxybutane-1,2,4-tricarboxylate. Acetyl-CoA + H2O + 2-Oxoglutarate <=> (R)-2-Hydroxybutane-1,2,4-tricarboxylate + CoA (R00271, EC 2.3.3.14). Catalysed by homocitrate synthase NifV: nifV (CJU94_33135).
  Acetyl-CoA => (S)-Malate. (S)-Malate + CoA <=> Acetyl-CoA + H2O + Glyoxylate (R00472, EC 2.3.3.9). Catalysed by malate synthase: CJU94_12700, CJU94_15125.
  Pyruvate => Acetate. Pyruvate + Ubiquinone + H2O <=> Acetate + Ubiquinol + CO2 (R03145, EC 1.2.5.1). Catalysed by pyruvate dehydrogenase (quinone): CJU94_31515.
  Acetate <=> Acetyl-CoA. Succinyl-CoA + Acetate <=> Acetyl-CoA + Succinate (R10343, EC 2.8.3.18). Catalysed by succinyl-CoA:acetate CoA-transferase: CJU94_20410.
  Acetyl-CoA => Malonyl-CoA. ATP + Acetyl-CoA + HCO3- <=> ADP + Orthophosphate + Malonyl-CoA (R00742, EC 6.4.1.2). Catalysed by acetyl-CoA carboxylase, biotin carboxylase subunit: accC (CJU94_07835); acetyl-CoA carboxylase carboxyl transferase subunit alpha: CJU94_12590; acetyl-CoA carboxylase carboxyl transferase subunit beta: CJU94_29265; acetyl-CoA carboxylase biotin carboxyl carrier protein: accB (CJU94_07840).
  Acetyl-CoA => alpha-Isopropylmalate. alpha-Isopropylmalate + CoA <=> Acetyl-CoA + 3-Methyl-2-oxobutanoic acid + H2O (R01213, EC 2.3.3.13). Catalysed by 2-isopropylmalate synthase: CJU94_18595, CJU94_03695, leuA (CJU94_11455).
  Pyruvate <=> (R)-Lactate. (R)-Lactate + Quinone <=> Pyruvate + Hydroquinone (R11591, EC 1.1.5.12). Catalysed by D-lactate dehydrogenase (quinone): CJU94_32785.
  (R)-Lactate => Pyruvate. (R)-Lactate + 2 Ferricytochrome c <=> Pyruvate + 2 Ferrocytochrome c + 2 H+ (R00197, EC 1.1.2.4). Catalysed by D-lactate dehydrogenase (cytochrome): CJU94_02635.
  (R)-Lactate <=> Pyruvate. (R)-Lactate + NAD+ <=> Pyruvate + NADH + H+ (R00704, EC 1.1.1.28). Catalysed by D-lactate dehydrogenase (quinone): CJU94_32785; D-lactate dehydrogenase: CJU94_02310.
  Phosphoenolpyruvate => Pyruvate. Nucleoside triphosphate + Pyruvate <=> NDP + Phosphoenolpyruvate (R02320, EC 2.7.1.40). Catalysed by pyruvate kinase: pyk.
  Oxaloacetate <=> Phosphoenolpyruvate. GTP + Oxaloacetate <=> GDP + Phosphoenolpyruvate + CO2 (R00431, EC 4.1.1.32). Catalysed by phosphoenolpyruvate carboxykinase (GTP): CJU94_05000.
  Oxaloacetate <=> Phosphoenolpyruvate. ITP + Oxaloacetate <=> IDP + Phosphoenolpyruvate + CO2 (R00726, EC 4.1.1.32). Catalysed by phosphoenolpyruvate carboxykinase (GTP): CJU94_05000.
  (S)-Malate <=> Fumarate. (S)-Malate <=> Fumarate + H2O (R01082, EC 4.2.1.2). Catalysed by fumarate hydratase, class I: CJU94_18155; fumarate hydratase, class II: fumC (CJU94_10195).
  Ethanol <=> Acetaldehyde. Ethanol + NADP+ <=> Acetaldehyde + NADPH + H+ (R00746, EC 1.1.1.2). Catalysed by alcohol dehydrogenase (NADP+): CJU94_20950.
  Acetaldehyde <=> Acetyl-CoA. Acetaldehyde + CoA + NAD+ <=> Acetyl-CoA + NADH + H+ (R00228, EC 1.2.1.10). Catalysed by acetaldehyde dehydrogenase: CJU94_31725; acetaldehyde/propanal dehydrogenase: CJU94_37875, CJU94_38120.
  Acetaldehyde <=> Acetate. Acetaldehyde + NAD+ + H2O <=> Acetate + NADH + H+ (R00710, EC 1.2.1.3). Catalysed by aldehyde dehydrogenase (NAD+): CJU94_27445, CJU94_31770, CJU94_29890, CJU94_22200, CJU94_32020, CJU94_00800, CJU94_32300, CJU94_17490, CJU94_13770.
  Acetaldehyde <=> Acetate. Acetaldehyde + NADP+ + H2O <=> Acetate + NADPH + H+ (R00711, EC 1.2.1.-). Catalysed by aldehyde dehydrogenase: CJU94_14955.
  Ethanol <=> Acetaldehyde. Ethanol + NAD+ <=> Acetaldehyde + NADH + H+ (R00754, EC 1.1.1.1). Catalysed by S-(hydroxymethyl)glutathione dehydrogenase / alcohol dehydrogenase: CJU94_08705; alcohol dehydrogenase, propanol-preferring: CJU94_13205, CJU94_13355.
  (R)-S-Lactoylglutathione => (R)-Lactate. (R)-S-Lactoylglutathione + H2O <=> Glutathione + (R)-Lactate (R01736, EC 3.1.2.6). Catalysed by hydroxyacylglutathione hydrolase: gloB (CJU94_10605), CJU94_04525.
  (R)-Lactaldehyde <=> Methylglyoxal. (R)-Lactaldehyde + NAD+ <=> Methylglyoxal + NADH + H+ (R02527, EC 1.1.1.79). Catalysed by glyoxylate/hydroxypyruvate reductase: CJU94_32010, CJU94_04310.
  (R)-S-Lactoylglutathione <=> Methylglyoxal. (R)-S-Lactoylglutathione <=> Glutathione + Methylglyoxal (R02530, EC 4.4.1.5). Catalysed by lactoylglutathione lyase: gloA (CJU94_02855), CJU94_11280.
  Ethanol <=> Acetaldehyde. Ethanol + 2 Ferricytochrome c <=> 2 Ferrocytochrome c + Acetaldehyde + 2 H+ (R05198, EC 1.1.2.8). Catalysed by alcohol dehydrogenase (cytochrome c): CJU94_14945, CJU94_31280.
  Ethanol => Acetaldehyde. Ethanol + Ubiquinone <=> Acetaldehyde + Ubiquinol (R09479, EC 1.1.5.5). Catalysed by alcohol dehydrogenase (quinone), cytochrome c subunit: CJU94_24310, CJU94_21100.

Other genes on the map:
  CJU94_10290: D-glycerate dehydrogenase [K00090; EC 1.1.1.79, 1.1.1.81, 1.1.1.215]
  CJU94_34420: bifunctional glyoxylate/hydroxypyruvate reductase B [K00090; EC 1.1.1.79, 1.1.1.81, 1.1.1.215]
  CJU94_13950: bifunctional glyoxylate/hydroxypyruvate reductase B [K00090; EC 1.1.1.79, 1.1.1.81, 1.1.1.215]

Name of this pathway: Pyruvate metabolism - Paraburkholderia aromaticivorans
KEGG pathway parb00620
Class: Metabolism > Carbohydrate metabolism

Modules complete in this genome:
  Phosphate acetyltransferase-acetate kinase pathway, acetyl-CoA => acetate (M00579)
  CAM (Crassulacean acid metabolism), dark (M00168)
  Pyruvate oxidation, pyruvate => acetyl-CoA (M00307)
